# Nucleocytoplasmic transport - Dendroctonus ponderosae (mountain pine beetle)
KEGG pathway dpa03013
Organism: Dendroctonus ponderosae (mountain pine beetle) (Eukaryotes > Animals > Insects > Coleoptera)
Derived from the reference map by orthology, which does not show that the pathway is active here.
Class: Genetic Information Processing > Translation

## Genes
109539857: aladin [K14320]
109546967: nucleoporin AMO1 isoform X2 [K14321]
109536436: mRNA export factor Gle1 [K18723]
Dbp80 (109533135): DEAD-box helicase Dbp80 isoform X2 [K18655; EC 5.6.2.7]
Rae1 (109534065): protein Rae1 [K14298]
Nup98-96 (109546829): nuclear pore complex protein Nup98-Nup96 [K14297]
Nup214 (109540775): nuclear pore complex protein Nup214 [K14317]
109544099: nuclear pore complex protein Nup88 [K14318]
109540195: E3 SUMO-protein ligase RanBP2 isoform X1 [K12172; EC 2.3.2.-]
RanGAP (109541830): ran GTPase-activating protein 1 [K14319]
lwr (109540210): SUMO-conjugating enzyme UBC9-B [K10577]
109534495: small ubiquitin-related modifier 3 [K12160]
Sumo (109534509): small ubiquitin-related modifier 3-like [K12160]
Nup160 (109539212): nuclear pore complex protein Nup160 homolog [K14303]
Nup75 (109536935): nuclear pore complex protein Nup85 isoform X1 [K14304]
109536251: protein SEC13 homolog [K14004]
Nup107 (109539796): nuclear pore complex protein Nup107 [K14301]
Nup133 (109540863): nuclear pore complex protein Nup133 [K14300]
Nup44A (109536368): nucleoporin SEH1 [K14299]
109537625: nucleoporin Nup43 [K14305]
Nup37 (109534688): nucleoporin Nup37 [K14302]
Elys (109536221): protein ELYS [K25129]
109537243: nuclear pore glycoprotein p62 [K14306]
Nup58 (109542026): nuclear pore complex protein Nup58 isoform X1 [K14307]
Nup54 (109543405): probable nucleoporin Nup54 [K14308]
Nup205 (109532797): nuclear pore complex protein Nup205 [K14310]
Nup188 (109533862): nucleoporin Nup188 [K14311]
Nup154 (109540164): nuclear pore complex protein Nup154 [K14312]
109542411: nuclear pore complex protein Nup93 [K14309]
109537497: nucleoporin Nup35 [K14313]
Ndc1 (109538451): nucleoporin NDC1 [K14315]
109540522: nuclear pore membrane glycoprotein 210 [K14314]
109538530: nuclear pore complex protein DDB_G0274915 [K14316]
Kr-h2 (109542596): Krueppel homolog 2 [K20724]
109534491: nucleoprotein TPR isoform X1 [K09291]
Nup50 (109535379): nuclear pore complex protein Nup50 [K14295]
109541698: nuclear pore complex protein Nup153 [K14296]
109546533: importin subunit alpha-1 [K15043]
109542399: importin subunit alpha-3 [K23583]
109532863: importin subunit alpha-7 [K15042]
Fs(2)Ket (109539861): importin subunit beta isoform X1 [K14293]
109533842: transportin-1 [K18752]
109535453: transportin-3 [K15436]
109539914: importin-4 [K20221]
Karybeta3 (109538619): importin-5 [K20222]
109539340: importin-7 [K20223]
109538000: uncharacterized protein LOC109538000 [K20224]
109540841: importin-11 [K25201]
cdm (109539580): importin-13 [K25202]
109539473: snurportin-1 [K13151]
109536570: exportin-1 [K14290]
Cse1 (109540618): exportin-2 [K18423]
109544080: exportin-4 [K25203]
Ranbp21 (109533749): exportin-5 [K14289]
ebo (109536689): exportin-6 [K25204]
Ranbp16 (109539253): exportin-7 isoform X1 [K18460]
Ran (109535166): GTP-binding nuclear protein Ran [K07936]
109533851: elongation factor 1-alpha [K03231]
109537318: GRIP and coiled-coil domain-containing protein 2 [K03231]
Phax (109540560): phosphorylated adapter RNA export protein [K14291]
109546075: nuclear cap-binding protein subunit 1 [K12882]
109546407: nuclear cap-binding protein subunit 1 [K12882]
109540316: nuclear cap-binding protein subunit 2 isoform X1 [K12883]
109540318: nuclear cap-binding protein subunit 2 [K12883]
Nmd3 (109535648): 60S ribosomal export protein NMD3 [K07562]
tsu (109535098): RNA-binding protein 8A [K12876]
mago (109540710): protein mago nashi [K12877]
109543601: protein CASC3 isoform X2 [K14323]
109535086: eukaryotic initiation factor 4A-III [K13025; EC 5.6.2.7]
Acn (109535739): apoptotic chromatin condensation inducer in the nucleus isoform X1 [K12875]
Bin1 (109543960): histone deacetylase complex subunit SAP18 [K14324]
109536682: RNA-binding protein with serine-rich domain 1-A isoform X2 [K14325]
Pnn (109540460): pinin [K13114]
Ref1 (109539320): LOW QUALITY PROTEIN: THO complex subunit 4 [K12881]
Upf1 (109539788): regulator of nonsense transcripts 1 homolog [K14326; EC 5.6.2.5, 5.6.2.3]
Upf2 (109544785): regulator of nonsense transcripts 2 [K14327]
109543418: regulator of nonsense transcripts 3B [K14328]
109536665: nuclear RNA export factor 1 [K14284]
Nxt1 (109533075): NTF2-related export protein [K14285]
Hel25E (109542510): ATP-dependent RNA helicase WM6 [K12812; EC 5.6.2.7]
Srrm1 (109537567): serine/arginine repetitive matrix protein 1 [K13171]
Pym (109544580): partner of Y14 and mago [K14294]
Hpr1 (109536923): THO complex subunit 1 [K12878]
tho2 (109542593): THO complex subunit 2 isoform X1 [K12879]
thoc5 (109542191): THO complex subunit 5 homolog [K13174]
thoc6 (109545509): THO complex subunit 6 homolog [K13175]
109536375: THO complex subunit 7 homolog [K13176]
109541021: THO complex subunit 7 homolog [K13176]
tex (109541792): THO complex subunit 3 [K12880]
